One subsystem of AGORA2 Ruminococcus torques L2 14, a genome-scale metabolic model of Ruminococcus torques L2 14, version 2.01: 8 reactions and 11 genes.

1. Alanine Racemase, EC 5.1.1.1
   L-alanine <=> D-alanine  (cytosol)
   Genes: 657313.3.2085.peg
   Rhea 20252; KEGG R00401; MetaNetX MNXR95693

2. D-alanine--D-alanine ligase (EC 6.3.2.4)
   2 D-alanine + ATP => ADP + D-Alanyl-D-alanine + proton + hydrogenphosphate  (cytosol)
   Genes: 657313.3.peg.327
   MetaNetX MNXR614

3. Argininosuccinate Synthase, EC 6.3.4.5
   L-aspartate + ATP + L-citrulline => AMP + N(omega)-(L-Arginino)succinate + proton + Diphosphate  (cytosol)
   Genes: 657313.3.2518_23.peg
   Rhea 10935; KEGG R01954; MetaNetX MNXR95949

4. Argininosuccinate Lyase, EC 4.3.2.1
   N(omega)-(L-Arginino)succinate <=> L-arginine + Fumarate  (cytosol)
   Genes: 657313.3.1519_25.peg or 657313.3.55_26.peg
   Rhea 24023; KEGG R01086; MetaNetX MNXR95948

5. Asparagine Synthase (Glutamine-Hydrolysing), EC 6.3.5.4
   L-aspartate + ATP + L-glutamine + Water => AMP + L-asparagine + L-glutamate + proton + Diphosphate  (cytosol)
   Genes: 657313.3.1484_11.peg or 657313.3.374_11.peg
   Rhea 12231; KEGG R00578; MetaNetX MNXR96059

6. Aspartate Transaminase, EC 2.6.1.1
   2-Oxoglutarate + L-aspartate <=> L-glutamate + Oxaloacetate  (cytosol)
   Genes: 657313.3.1621.peg
   Rhea 21827; KEGG R00355; MetaNetX MNXR96079

7. asparagine synthetase, EC 6.3.1.1
   L-aspartate + ATP + Ammonium => AMP + L-asparagine + proton + Diphosphate  (cytosol)
   Genes: 657313.3.1397.peg
   MetaNetX MNXR81756

8. L-aspartase, EC 4.3.1.1
   L-aspartate => Fumarate + Ammonium  (cytosol)
   Genes: 657313.3.peg.1820 or 657313.3.peg.1939
   Rhea 16604; KEGG R00490; MetaNetX MNXR96099

Subsystem: Alanine and aspartate metabolism